# Multi-process regulation > circadian clock system > circadian clock regulator (FIO1)

Organism: Tarenaya hassleriana
Source: MapMan bin assignment (PLAZA 5.0)

Genes assigned to this bin (1):
- THA.LOC104807791

Identifier: 27.1.8
Parent bin: Multi-process regulation > circadian clock system
